1,6-anhydro-N-acetylmuramate degradation in Veronia pacifica

Class: Amino-sugar metabolism. Proteins placed by automatic annotation (unreviewed entries).

Member: anhydro-N-acetylmuramic acid kinase (EC 2.7.1.170). Genes: anmK (A8L45_05220, A0A1C3EPA9)
  1,6-anhydro-N-acetyl-beta-muramate + ATP + H2O = N-acetyl-D-muramate 6-phosphate + ADP + H(+) [RHEA:24952]
Member: N-acetylmuramic acid 6-phosphate etherase (EC 4.2.1.126). Genes: murQ (A8L45_11925, A0A1C3EIE4)
  N-acetyl-D-muramate 6-phosphate + H2O = N-acetyl-D-glucosamine 6-phosphate + (R)-lactate [RHEA:26410]
